Organism: Thermophilibacter immobilis. Proteins placed by automatic annotation (unreviewed entries).

Sub-pathway: pyridoxine 5'-phosphate from D-erythrose 4-phosphate
Step 3 of 5: phosphoserine transaminase (EC 2.6.1.52). Genes: serC (INP52_04810, A0A7S7RTV3)
  O-phospho-L-serine + 2-oxoglutarate = 3-phosphooxypyruvate + L-glutamate [RHEA:14329]
  4-(phosphooxy)-L-threonine + 2-oxoglutarate = (R)-3-hydroxy-2-oxo-4-phosphooxybutanoate + L-glutamate [RHEA:16573]

Pathway: pyridoxine 5'-phosphate biosynthesis (cofactor biosynthesis) in Thermophilibacter immobilis.
